FMN biosynthesis in Pustulibacterium marinum

Class: Cofactor biosynthesis. Proteins placed by automatic annotation (unreviewed entries).

Sub-pathway: FMN from riboflavin (ATP route)
Step 1 of 1: riboflavin kinase (EC 2.7.1.26); FAD synthase (EC 2.7.7.2). Genes: SAMN05216480_11382 (A0A1I7I7D5)
  riboflavin + ATP = FMN + ADP + H(+) [RHEA:14357]
  FMN + ATP + H(+) = FAD + diphosphate [RHEA:17237]
